Glutathione metabolism - Billgrantia diversa
KEGG pathway hamc00480
Organism: Billgrantia diversa (Prokaryotes > Bacteria > other Gammaproteobacteria > Billgrantia)
Derived from the reference map by orthology, which does not show that the pathway is active here.
Class: Metabolism > Metabolism of other amino acids

Glutathione biosynthesis, glutamate => glutathione (module M00118, complete in this genome)
(1) L-Glutamate => gamma-L-Glutamyl-L-cysteine. ATP + L-Glutamate + L-Cysteine <=> ADP + Orthophosphate + gamma-L-Glutamyl-L-cysteine (R00894, EC 6.3.2.2). Catalysed by glutamate---cysteine ligase: HNO52_15105.
(2) gamma-L-Glutamyl-L-cysteine => Glutathione. ATP + gamma-L-Glutamyl-L-cysteine + Glycine <=> ADP + Orthophosphate + Glutathione (R00497, EC 6.3.2.3). Catalysed by glutathione synthase: gshB (HNO52_00240).

Further reactions
  5-Oxoproline => L-Glutamate. ATP + 5-Oxoproline + 2 H2O <=> ADP + Orthophosphate + L-Glutamate (R00251, EC 3.5.2.9). Catalysed by 5-oxoprolinase (ATP-hydrolysing) subunit A: HNO52_09960; 5-oxoprolinase (ATP-hydrolysing) subunit B: HNO52_09965.
  NADPH + Glutathione disulfide => NADP+ + Glutathione. 2 Glutathione + NADP+ <=> Glutathione disulfide + NADPH + H+ (R00115, EC 1.8.1.7). Catalysed by glutathione reductase (NADPH): gorA (HNO52_10400).
  Glutathione => Glutathione disulfide. Hydrogen peroxide + 2 Glutathione <=> Glutathione disulfide + 2 H2O (R00274, EC 1.11.1.9). Catalysed by glutathione peroxidase: HNO52_17330.
  Glutathione => Cys-Gly + L-Glutamate. Glutathione + H2O <=> Cys-Gly + L-Glutamate (R00494, EC 3.4.19.13). Catalysed by gamma-glutamyltranspeptidase / glutathione hydrolase: HNO52_05455, ggt (HNO52_09420).
  Cys-Gly => Glycine + L-Cysteine. Cys-Gly + H2O <=> L-Cysteine + Glycine (R00899, EC 3.4.11.1, 3.4.11.2, 3.4.13.-). Catalysed by leucyl aminopeptidase: HNO52_17740; aminopeptidase N: pepN (HNO52_14575); dipeptidase D: pepD (HNO52_19250).
  Glutathione + L-Amino acid => (5-L-Glutamyl)-L-amino acid + Cys-Gly. Glutathione + L-Amino acid <=> Cys-Gly + (5-L-Glutamyl)-L-amino acid (R01262, EC 2.3.2.2). Catalysed by gamma-glutamyltranspeptidase / glutathione hydrolase: HNO52_05455, ggt.
  RX + Glutathione => R-S-Glutathione. RX + Glutathione <=> Halide + R-S-Glutathione (R03522, EC 2.5.1.18). Catalysed by glutathione S-transferase: HNO52_03405, HNO52_13875, HNO52_18875.
  R-S-Glutathione => R-S-Cysteinylglycine + L-Glutamate. R-S-Glutathione + H2O <=> R-S-Cysteinylglycine + L-Glutamate (R03916, EC 2.3.2.2). Catalysed by gamma-glutamyltranspeptidase / glutathione hydrolase: HNO52_05455, ggt.
  R-S-Cysteinylglycine => S-Substituted L-cysteine + Glycine. R-S-Cysteinylglycine + H2O <=> S-Substituted L-cysteine + Glycine (R04951, EC 3.4.11.1, 3.4.11.2, 3.4.13.-). Catalysed by leucyl aminopeptidase: HNO52_17740; aminopeptidase N: pepN; dipeptidase D: pepD.
  Glutathione <=> Cys-Gly + 5-Oxoproline (R11861, EC 4.3.2.7). Catalysed by glutathione-specific gamma-glutamylcyclotransferase: HNO52_16260.
  Glutathione => Glutathione disulfide. 2 Glutathione + ROOH <=> Glutathione disulfide + H2O + ROH (R12578, EC 1.11.1.27). Catalysed by glutaredoxin/glutathione-dependent peroxiredoxin: HNO52_05965.
  NADP+ => NADPH. Isocitrate + NADP+ <=> 2-Oxoglutarate + CO2 + NADPH + H+ (R00267, EC 1.1.1.42). Catalysed by isocitrate dehydrogenase: icd (HNO52_06960).
  NADP+ => NADPH. 6-Phospho-D-gluconate + NADP+ <=> 6-Phospho-2-dehydro-D-gluconate + NADPH + H+ (R02034, EC 1.1.1.43). Catalysed by phosphogluconate 2-dehydrogenase: HNO52_01605.
  NADP+ => NADPH. beta-D-Glucose 6-phosphate + NADP+ <=> D-Glucono-1,5-lactone 6-phosphate + NADPH + H+ (R02736, EC 1.1.1.363, 1.1.1.49). Catalysed by glucose-6-phosphate 1-dehydrogenase: zwf (HNO52_15515).

Modules complete in this genome
  Glutathione biosynthesis, glutamate => glutathione (M00118)
